Protein ubiquitination in Drosophila melanogaster

Class: Protein modification. Proteins placed by automatic annotation (unreviewed entries).

Other members. Genes: A1A736, A1A749, Uba1 (CG1782, A1Z7Y1), POSH (CG4909, A1ZAV7), Prp19 (CG5519, A1ZB88), Dm.CG15097 (CG15097, A1ZBE3), Dmel\CG15097 (CG15097, A1ZBE4), sordd1 (CG8974, A4V4H0), B5RIY9, CG32847-RB (B5RJ02), ida-RA (B5RJ81), CG13030-RA (B5RJD9), CG2681-RA (B5X0M6), CG8786-RB (B7FF71), Su(dx) (CG4244, B7YZY9), Nedd4 (CG42279, B7Z067), Rnf146 (CG8786, B7Z078), Nedd4-RH (C0PUW9), CG8786-RC (C1C561), CG32581-RA (C1C5B2), skpA (C6TP96), skpC-RA (D1Z371), CG17754-RA (D5SHR5), APC4 (CG32707, E1JJG4), F6M9W0, F6M9W1, F6M9W2, APC4-RA (H8F4S5), Hecw (CG42797, M9MS90), Ubr1 (CG9086, M9NFA7), Ubr3 (CG42593, M9PDZ8), dbo (CG6224, M9PFL3), mib1 (CG5841, M9PI73), Cbl (CG7037, O46034), SkpA (CG16983, O77430), Dmel\CG17754 (CG17754, Q0KHU6), skpB (Q4V3V3), CG32847 (Q4V6Q2), CG11942 (Q5IF81), CG17492 (Q5U0Y1), CG3571 (Q6AWG1), CG17735 (Q6NNZ7), BG:DS08249.3 (Q7JR68), CG9426 (Q7JVS3), CG12227 (Q7JVV3), CG11658 (Q7JWW1), CG1812 (Q7JXC0), CG9934 (Q7JXC8), CG17754 (Q7K0L2), CG5961 (Q7K0N7), CG15097 (Q7K2Q6), CG7275 (Q7K3G9), CG17033 (Q7K4G3), Cbl (Q7KAG7), cbl (Q7KHM3), SkpB (CG8881, Q7KJ69), Ube4A (CG11070, Q7KTM1), dnr1 (CG12489, Q7KVL1), Dmel\CG32847 (CG32847, Q8IQM1), sordd2 (CG32581, Q8IR26), CG2681 (Q8MM55), ida (CG10850, Q8MRX0), Ube4B (CG9934, Q8T3I1), BcDNA:AT26376 (CG8141, Q9VFY3), Dmel\CG5961 (CG5961, Q9VG61), KLHL18 (CG3571, Q9VGE5), mib2 (CG17492, Q9VJ14), Dmel\CG9014 (CG9014, Q9VJW5), Ipp (CG9426, Q9VK21), ctrip (CG42574, Q9VN58), Dmel\CG1812 (CG1812, Q9VRA7), Dmel\CG11658 (CG11658, Q9VTM4), Dmel\CG7275 (CG7275, Q9VUN7), elgi (CG17033, Q9VUV7), SkpE (CG11942, Q9VWC3), SkpC (CG11941, Q9VWC4), SkpD (CG12700, Q9VWC5), HUWE1 (CG8184, Q9VXR3), SkpF (CG12227, Q9W1Q0), Dmel\CG2681 (CG2681, Q9W4W4), sina (CG9949, X2JB60), BcDNA:LP02641 (CG17754, X2JD28), hiw (CG32592, X2JF19), Bre1 (CG10542, X2JGB3), mahj (CG10080, A0A0B4K8A5), Smurf (CG4943, A0A0B4KFU5), sip3 (CG1937, A0A0B4KHH2), Dmel\CG34308 (CG34308, A0A1Z1CK50), CG42797-RD (A0ACM8PYX8), CG8786-RE (A0ACM8QIG0)
